# Protein modification > phosphorylation > protein serine/threonine phosphatase superfamily > PPP Fe-Zn-dependent phosphatase families > PP2A-class  phosphatase complexes > regulatory component B1

Organism: Oryza sativa Japonica Group
Source: MapMan bin assignment (MapMan store resource 541)

Genes assigned to this bin (8):
- LOC4339558 (serine/threonine protein phosphatase 2A 57 kDa regulatory subunit B')
- LOC4337970 (serine/threonine protein phosphatase 2A 57 kDa regulatory subunit B')
- LOC4347742 (serine/threonine protein phosphatase 2A 57 kDa regulatory subunit B')
- LOC4344549 (serine/threonine protein phosphatase 2A 57 kDa regulatory subunit B')
- LOC4336207 (serine/threonine protein phosphatase 2A 57 kDa regulatory subunit B')
- LOC4334757 (serine/threonine protein phosphatase 2A 57 kDa regulatory subunit B')
- LOC4342912 (serine/threonine protein phosphatase 2A 57 kDa regulatory subunit B')
- LOC4333730 (serine/threonine protein phosphatase 2A 57 kDa regulatory subunit B')

Identifier: 18.4.25.1.2.3
Parent bin: Protein modification > phosphorylation > protein serine/threonine phosphatase superfamily > PPP Fe-Zn-dependent phosphatase families > PP2A-class  phosphatase complexes
